One subsystem of 701042.4 (emmamglass/ProbioticsAndWomensHealth), a genome-scale metabolic model of Mycobacterium marseillense: 5 reactions and 3 genes.
The model file names no subsystems; reactions are grouped by the subsystem or pathway that their identifiers have in BiGG, VMH, KEGG or MetaCyc, so a group may be only a fragment of its pathway.
Identifiers like mmal:CKJ54_02455 are KEGG genes, often of other species, which seem to stand in for this genome's matching genes.

- 4-Methyl-5-nitrocatechol + NADPH + O2 ⇌ 2-Hydroxy-5-methyl-1,4-benzoquinone + H2O + NADP + Nitrite in the cytosol. R09234 (EC 1.13.12.-), encoded by ag:ABC00744.
- 2,4-Diamino-6-nitrotoluene + Acetyl-CoA → 4-Acetamido-2-amino-6-nitrotoluene + CoA in the cytosol. acetyl-CoA:2,4-diamino-6-nitrotoluene N-acetyltransferase (EC 2.3.1.5), encoded by mmal:CKJ54_02455.
- Trinitrotoluene + 2 NADPH + 2 H+ ⇌ 4-Hydroxylamino-2,6-dinitrotoluene + H2O + 2 NADP in the cytosol. rxn07804 (EC 1.-.-.-), encoded by pmeg:FNZ07_14645.
- 2 NADH + 2 H+ + Trinitrotoluene ⇌ H2O + 2 NAD + 4-Hydroxylamino-2,6-dinitrotoluene in the cytosol. rxn07807 (EC 1.-.-.-), encoded by pmeg:FNZ07_14645.
- 2 NADH + 2 H+ + Trinitrotoluene ⇌ 2-Hydroxylamino-4,6-dinitrotoluene + H2O + 2 NAD in the cytosol. rxn07832 (EC 1.-.-.-), encoded by pmeg:FNZ07_14645.

Genes: ag:ABC00744, mmal:CKJ54_02455, pmeg:FNZ07_14645

Subsystem: Nitrotoluene degradation